Organism: Micromonas commoda
Source: MapMan bin assignment (PLAZA 5.0)

Genes assigned to this bin (1):
- MCO09G650

MapMan bin: Lipid metabolism > fatty acid biosynthesis > citrate shuttle > cytosolic NAD-dependent malate dehydrogenase
Identifier: 5.1.1.3
Parent bin: Lipid metabolism > fatty acid biosynthesis > citrate shuttle
